# DNA replication - Pseudomonas mandelii
KEGG pathway pman03030
Organism: Pseudomonas mandelii (Prokaryotes > Bacteria > other Gammaproteobacteria > Pseudomonas)
The steps and any description are KEGG's general ones. This genome's genes are matched to them by orthology.
Class: Genetic Information Processing > Replication and repair

A complex network of interacting proteins and enzymes is required for DNA replication. Generally, DNA replication follows a multistep enzymatic pathway. At the DNA replication fork, a DNA helicase (DnaB or MCM complex) precedes the DNA synthetic machinery and unwinds the duplex parental DNA in cooperation with the SSB or RPA. On the leading strand, replication occurs continuously in a 5 to 3 direction, whereas on the lagging strand, DNA replication occurs discontinuously by synthesis and joining of short Okazaki fragments. In prokaryotes, the leading strand replication apparatus consists of a DNA polymerase (pol III core), a sliding clamp (beta), and a clamp loader (gamma delta complex). The DNA primase (DnaG) is needed to form RNA primers. Normally, during replication of the lagging-strand DNA template, an RNA primer is removed either by an RNase H or by the 5 to 3 exonuclease activity of DNA pol I, and the DNA ligase joins the Okazaki fragments. In eukaryotes, three DNA polymerases (alpha, delta, and epsilon) have been identified. DNA primase forms a permanent complex with DNA polymerase alpha. PCNA and RFC function as a clamp and a clamp loader. FEN 1 and RNase H1 remove the RNA from the Okazaki fragments and DNA ligase I joins the DNA.

Genes
- OU5_0673: DNA polymerase III subunit epsilon [K02342; EC 2.7.7.7]
- OU5_4259: exonuclease [K02342; EC 2.7.7.7]
- OU5_3990: exonuclease [K02342; EC 2.7.7.7]
- OU5_2283: DNA polymerase III subunit alpha [K02337; EC 2.7.7.7]
- dnaX (OU5_5430): DNA polymerase III subunits gamma and tau [K02343; EC 2.7.7.7]
- holB (OU5_1795): DNA polymerase III subunit delta [K02341; EC 2.7.7.7]
- OU5_4221: DNA polymerase III subunit delta [K02340; EC 2.7.7.7]
- OU5_2408: DNA polymerase III subunit chi [K02339; EC 2.7.7.7]
- dnaN (OU5_3446): DNA polymerase III, beta chain [K02338; EC 2.7.7.7]
- dnaB2 (OU5_2918): Replicative helicase dnaB2 [K02314; EC 5.6.2.3]
- dnaB1 (OU5_P0426): Replicative helicase dnaB1 [K02314; EC 5.6.2.3]
- OU5_P0427: replicative DNA helicase [K02314; EC 5.6.2.3]
- dnaG (OU5_4028): DNA primase [K02316; EC 2.7.7.101]
- OU5_4128: single-strand binding protein [K03111]
- OU5_P0453: single-strand binding protein [K03111]
- rnhA (OU5_0675): ribonuclease H [K03469; EC 3.1.26.4]
- rnhB (OU5_2284): ribonuclease HII [K03470; EC 3.1.26.4]
- OU5_3390: DNA polymerase I [K02335; EC 2.7.7.7]
- ligB (OU5_3907): NAD-dependent DNA ligase LigB [K01972; EC 6.5.1.2]
- ligA (OU5_5425): NAD-dependent DNA ligase LigA [K01972; EC 6.5.1.2]
